Organism: Brassica rapa
Source: MapMan bin assignment (PLAZA 5.0)

Genes assigned to this bin (21):
BraA06t23658Z, BraA01t04101Z, BraA08t34404Z, BraA01t03477Z, BraA03t14190Z, BraA03t12958Z, BraA07t28784Z, BraA01t04079Z, BraA07t30139Z, BraA05t21017Z, BraA09t39131Z, BraA09t40869Z, BraA09t40589Z, BraA10t42527Z, BraA01t04078Z, BraA09t39129Z, BraA05t22443Z, BraA09t36930Z, BraA05t20044Z, BraA05t21634Z, BraA03t12956Z

MapMan bin: Solute transport > primary active transport > ABC superfamily > ABC1 family > subfamily ABCC transporter
Identifier: 24.1.3.1.2
Parent bin: Solute transport > primary active transport > ABC superfamily > ABC1 family
